One subsystem of EMBL GEMs Actinophytocola xinjiangensis CGMCC 4 4663, a genome-scale metabolic model of Actinophytocola xinjiangensis CGMCC 4 4663: 15 reactions and 12 genes.
The model file names no subsystems; reactions are grouped by the subsystem or pathway that their identifiers have in BiGG, VMH, KEGG or MetaCyc, so a group may be only a fragment of its pathway.

- Glycolaldehyde + H2O + NAD+ -> Glycolate + 2 H+ + NADH in the cytosol. Glycolaldehyde dehydrogenase (EC 1.2.1.21), encoded by WP_075138329.1.
- ATP + 2 Amino 4 hydroxy 6 hydroxymethyl 7 8 dihydropteridine -> AMP + H+ + 2 Amino 4 hydroxy 6 hydroxymethyl 7 8 dihydropteridine diphosphate in the cytosol. 2-amino-4-hydroxy-6-hydroxymethyldihydropteridine diphosphokinase, encoded by WP_075135639.1.
- 4-Aminobenzoate + 2 Amino 4 hydroxy 6 hydroxymethyl 7 8 dihydropteridine diphosphate -> Dihydropteroate + Diphosphate in the cytosol. Dihydropteroate synthase (EC 2.5.1.15), encoded by WP_075135698.1 or WP_075136214.1.
- 5-Formyltetrahydrofolate + H+ -> H2O + 5,10-Methenyltetrahydrofolate in the cytosol. Aminomethyltransferase (EC 2.1.2.10), encoded by WP_075133987.1.
- H2O + 5,10-Methenyltetrahydrofolate <-> 10-Formyltetrahydrofolate + H+ in the cytosol. Methenyltetrahydrofolate cyclohydrolase (EC 3.5.4.9), encoded by WP_075136958.1 or WP_075137936.1.
- 10-Formyltetrahydrofolate + H2O -> Formate + H+ + 5,6,7,8-Tetrahydrofolate in the cytosol. Formyltetrahydrofolate deformylase (EC 3.5.1.10), encoded by WP_075138430.1.
- ATP + Formate + 5,6,7,8-Tetrahydrofolate -> 10-Formyltetrahydrofolate + ADP + Phosphate in the cytosol. Formate-tetrahydrofolate ligase (EC 6.3.4.3), encoded by WP_075136958.1.
- Glycine + NAD+ + 5,6,7,8-Tetrahydrofolate -> CO2 + 5,10-Methylenetetrahydrofolate + NADH + Ammonium in the cytosol. Glycine Cleavage System (EC 2.1.2.10), encoded by WP_075133817.1.
- 5,10-Methylenetetrahydrofolate + NADP+ <-> 5,10-Methenyltetrahydrofolate + NADPH in the cytosol. Methylenetetrahydrofolate dehydrogenase (NADP) (EC 1.5.1.5), encoded by WP_075137936.1.
- H2O + 5,10-Methenyltetrahydrofolate -> 5-Formyltetrahydrofolate + H+ in the cytosol. Tetrahydrofolate aminomethyltransferase (EC 2.1.2.10), encoded by WP_075133533.1.
- 5-Formyltetrahydrofolate + ATP -> ADP + 5,10-Methenyltetrahydrofolate + Phosphate in the cytosol. 5 formethyltetrahydrofolate cyclo ligase (EC 6.3.3.2), encoded by WP_075133279.1.
- 5,10-Methylenetetrahydrofolate + NAD+ -> 5,10-Methenyltetrahydrofolate + NADH in the cytosol. Methylenetetrahydrofolate dehydrogenase  NAD (EC 1.5.1.15), encoded by WP_075137936.1.
- 2 H+ + 5,10-Methylenetetrahydrofolate + NADH -> 5-Methyltetrahydrofolate + NAD+ in the cytosol. 5,10-methylenetetrahydrofolate reductase (NADH) (EC 1.5.1.20), encoded by WP_075134808.1.
- H+ + 5,10-Methylenetetrahydrofolate + NADH -> 5-Methyltetrahydrofolate + NAD+ in the cytosol. 5,10-methylenetetrahydrofolate reductase (NADH) (EC 1.5.1.20), encoded by WP_075134808.1.
- 2 H+ + 5,10-Methylenetetrahydrofolate + NADPH -> 5-Methyltetrahydrofolate + NADP+ in the cytosol. 5 10 methylenetetrahydrofolatereductase  NADPH (EC 1.5.1.20), encoded by WP_075134808.1.

Genes: WP_075135698.1, WP_075136214.1, WP_075133987.1, WP_075133279.1, WP_075138430.1, WP_075136958.1, WP_075138329.1, WP_075133817.1, WP_075135639.1, WP_075137936.1, WP_075134808.1, WP_075133533.1

Subsystem: Folate Metabolism